Carbohydrate-active enzymes of one genome, by CAZy family (locus or protein name [GenBank protein]).
Glycoside Hydrolases (GH) in 37 proteins; GlycosylTransferases (GT) in 30 proteins; Polysaccharide Lyases (PL) in 1 proteins; Carbohydrate Esterases (CE) in 2 proteins; Carbohydrate-Binding Modules (CBM) in 9 proteins

GH1 (8): NLY35_09560 [UTH70822.1]; NLY35_02985 [UTH71646.1]; NLY35_09520 [UTH70814.1]; NLY35_01025 [UTH71301.1]; NLY35_09505 [UTH72196.1]; NLY35_05330 (LacG) [UTH72081.1]; NLY35_09570 [UTH70824.1]; NLY35_10705 [UTH71037.1]
GH2 (1): NLY35_04215 (UidA) [UTH71867.1]
GH3 (2): NLY35_04255 [UTH71875.1]; NLY35_04250 [UTH71874.1]
GH4 (1): NLY35_10710 [UTH71038.1]
GH13 (3): NLY35_01230 (TreC) [UTH71340.1]; NLY35_08030 [UTH70526.1]; NLY35_08035 (GtfA) [UTH70527.1]
GH23 (1): NLY35_04780 [UTH71976.1]
GH25 (1): NLY35_02690 [UTH71591.1]
GH29 (1): NLY35_05115 [UTH72041.1]
GH31 (2): NLY35_07485 [UTH70424.1]; NLY35_07480 [UTH70423.1]
GH32 (2): NLY35_09440 [UTH70800.1]; NLY35_07280 [UTH70384.1]
GH35 (1): NLY35_02325 [UTH71526.1]
GH36 (3): NLY35_08070 [UTH70533.1]; NLY35_00985 [UTH71293.1]; NLY35_05110 [UTH72040.1]
GH73 (1): NLY35_07065 (fragment) [UTH70344.1]
GH77 (2): NLY35_02005 (MalQ) [UTH71478.1]; NLY35_10915 (MalQ) [UTH71075.1]
GH88 (1): NLY35_03960 [UTH71818.1]
GH136 (1): NLY35_01155 [UTH71326.1]
GH170 (1): NLY35_10700 [UTH72203.1]
GH185 (1): NLY35_01150 [UTH71325.1]
GT2 (10): NLY35_07015 [UTH70334.1]; NLY35_06215 [UTH70195.1]; NLY35_06800 [UTH70297.1]; NLY35_09840 [UTH70875.1]; NLY35_10980 [UTH71088.1]; NLY35_01725 (fragment) [UTH71434.1]; NLY35_06805 [UTH70298.1]; NLY35_05185 [UTH72053.1]; NLY35_07050 [UTH70341.1]; NLY35_07000 [UTH70331.1]
GT4 (6): NLY35_07435 [UTH70414.1]; NLY35_07005 [UTH70332.1]; NLY35_07440 [UTH70415.1]; NLY35_06820 [UTH70301.1]; NLY35_07055 [UTH70342.1]; NLY35_06825 [UTH70302.1]
GT5 (1): NLY35_05230 (GlgA) [UTH72061.1]
GT8 (1): NLY35_07020 [UTH70335.1]
GT28 (1): NLY35_02465 [UTH71550.1]
GT35 (2): NLY35_02010 (GlgP) [UTH71479.1]; NLY35_03195 (GlgP) [UTH71687.1]
GT51 (3): NLY35_00765 (Pbp1B) [UTH71250.1]; NLY35_02090 (Pbp1A) [UTH71495.1]; NLY35_10290 (Pbp2A) [UTH70959.1]
GT100 (1): NLY35_06785 [UTH70295.1]
GT119 (2): NLY35_02880 [UTH71626.1]; NLY35_02705 [UTH71594.1]
GTnc (3): NLY35_06990 [UTH70329.1]; NLY35_06815 [UTH70300.1]; NLY35_07010 [UTH70333.1]
PL12 (1): NLY35_03990 [UTH71823.1]
CE4 (1): NLY35_08535 [UTH70622.1]
CE9 (1): NLY35_03780 (NagA) [UTH71783.1]
CBM41+CBM41+GH13+CBM41+CBM41+CBM48+GH13 (1): NLY35_10645 [UTH71026.1]
CBM48+GH13 (1): NLY35_05235 (GlgB) [UTH72062.1]
CBM50 (2): NLY35_11060 [UTH72204.1]; NLY35_01225 [UTH71339.1]
CBM50+CBM50 (1): NLY35_01100 [UTH71315.1]
CBM51+CBM51+GH98 (1): NLY35_05100 [UTH72038.1]
CBM68+CBM48+GH13 (1): NLY35_10950 (PulA) [UTH71082.1]

This is Streptococcus suis STC104.